Biotin metabolism in Fusobacterium ulcerans 12 1B
Subsystem of AGORA2 Fusobacterium ulcerans 12 1B, a genome-scale metabolic model of Fusobacterium ulcerans 12 1B, version 2.01. It holds 17 reactions and 14 genes.

1. 8-amino-7-oxononanoate synthase, EC 2.3.1.47
   L-alanine + H+ + Pimeloyl-CoA <-> 8-Amino-7-oxononanoate + CO2 + CoA  (cytosol)

2. adenosylmethionine-8-amino-7-oxononanoate transaminase, EC 2.6.1.62
   8-Amino-7-oxononanoate + S-Adenosyl-L-methionine <-> S-Adenosyl-4-methylthio-2-oxobutanoate + 7,8-Diaminononanoate  (cytosol)
   Genes: 457404.5.2204.peg

3. dethiobiotin synthase, EC 6.3.3.3
   ATP + CO2 + 7,8-Diaminononanoate -> ADP + Dethiobiotin + 3 H+ + phosphate  (cytosol)
   Genes: 457404.5.2203.peg

4. Biotin synthase, EC 2.8.1.6
   S-Adenosyl-L-methionine + Dethiobiotin + Sulfur -> Biotin + 5-Deoxyadenosine + H+ + L-methionine  (cytosol)
   Genes: 457404.5.2202.peg

5. Biotin-amide amidohydrolase
   Biotin amide + H2O <-> Biotin + Ammonium  (cytosol)
   Genes: WP_008695824.1 or HMPREF0402_RS17835 or HMPREF0402_RS15960 or HMPREF0402_RS08615 or HMPREF0402_RS03745 or HMPREF0402_RS02520

6. biotin-carboxyl-carrier-protein:carbon-dioxide ligase (ADP-forming)
   Holocarboxylase (biotin covalent bound to Lys residue of apoC) + ATP + Bicarbonate -> ADP + Carboxybiotin-carboxyl-carrier protein + H+ + phosphate  (cytosol)
   Genes: HMPREF0402_RS13760 and HMPREF0402_RS00770 and (HMPREF0402_RS04405 or HMPREF0402_RS13755) and unknown gene

7. Biotinidase (Biotin), EC 3.5.1.12
   Biocytin + H2O -> Biotin + L-lysine  (cytosol)
   Genes: HMPREF0402_RS08615 or HMPREF0402_RS15960 or HMPREF0402_RS17835 or WP_008695824.1 or HMPREF0402_RS02520 or HMPREF0402_RS03745

8. Malonyl-CoA methyltransferase BioC, EC 2.1.1.197
   S-Adenosyl-L-methionine + Malonyl-CoA -> S-Adenosyl-L-homocysteine + Malonyl-CoA methyl ester  (cytosol)

9. Malonyl-CoA condensation catalyzed by FabH
   H+ + Malonyl-[acyl-carrier protein] + Malonyl-CoA methyl ester -> 3-ketoglutaryl-ACP methyl ester + CO2 + CoA  (cytosol)

10. 3-ketoacyl-ACP-reductase (FabG)
   3-ketoglutaryl-ACP methyl ester + H+ + NADPH -> 3-hydroxyglutaryl-ACP methyl ester + NADP+  (cytosol)

11. 3-hydroxyacyl-ACP-dehydratase (FabZ)
   3-hydroxyglutaryl-ACP methyl ester -> Enoylglutaryl-ACP methyl ester + H2O  (cytosol)

12. Enoyl-ACP-reductase (FabI)
   Enoylglutaryl-ACP methyl ester + H+ + NADPH -> Glutaryl-ACP methyl ester + NADP+  (cytosol)

13. Glutaryl-ACP condensation catalyzed by FabB or FabF
   Glutaryl-ACP methyl ester + H+ + Malonyl-[acyl-carrier protein] -> 3-ketopimeloyl-ACP methyl ester + acyl carrier protein + CO2  (cytosol)

14. 3-ketoacyl-ACP-reductase (FabG)
   3-ketopimeloyl-ACP methyl ester + H+ + NADPH -> 3-hydroxypimeloyl-ACP methyl ester + NADP+  (cytosol)

15. 3-hydroxyacyl-ACP-dehydratase (FabZ)
   3-hydroxypimeloyl-ACP methyl ester -> Enoylpimeloyl-ACP methyl ester + H2O  (cytosol)

16. Enoyl-ACP-reductase (FabI)
   Enoylpimeloyl-ACP methyl ester + H+ + NADPH -> NADP+ + Pimeloyl-ACP methyl ester  (cytosol)

17. Cleavage of ester from pimeloyl-ACP methyl ester (BioH), EC 3.1.1.85
   H2O + Pimeloyl-ACP methyl ester -> H+ + methanol + Pimeloyl-ACP  (cytosol)
   Genes: 457404.5.617_7.peg

Genes: 457404.5.2204.peg, WP_008695824.1, HMPREF0402_RS17835, HMPREF0402_RS15960, HMPREF0402_RS08615, HMPREF0402_RS03745, HMPREF0402_RS02520, HMPREF0402_RS13760, HMPREF0402_RS00770, HMPREF0402_RS04405, HMPREF0402_RS13755, 457404.5.2202.peg, 457404.5.2203.peg, 457404.5.617_7.peg